Organism: Rattus norvegicus (translated from human by orthology)
Evidence: text mining, prediction, high-throughput screens or automatic expansion of pathway diagrams; not curated as such by hand

Text-mined or predicted regulation:
- Transcription factors without a cited paper, each regulates transcription of [this gene product]: A0A8I5ZMQ8, A6IHU9, E2f4, Gata2, Hnf4a [PAZAR, DoRothEA confidence D]

Target: Naga
Identifier: A0A8I6B4W8